L-proline biosynthesis in Candidatus Sulfurimonas baltica

Class: Amino-acid biosynthesis. Proteins placed by automatic annotation (unreviewed entries).

Sub-pathway: L-glutamate 5-semialdehyde from L-glutamate
Step 1 of 2: glutamate 5-kinase (EC 2.7.2.11). Genes: proB (HUE88_02155, A0A7S7LX64), proB (HUE88_03625, A0A7S7LXP4)
  L-glutamate + ATP = L-glutamyl 5-phosphate + ADP [RHEA:14877]
Step 2 of 2: glutamate-5-semialdehyde dehydrogenase (EC 1.2.1.41). Genes: proA (HUE88_08350, A0A7S7RM76)
  L-glutamate 5-semialdehyde + phosphate + NADP(+) = L-glutamyl 5-phosphate + NADPH + H(+) [RHEA:19541]

Sub-pathway: L-proline from L-glutamate 5-semialdehyde
Step 1 of 1: pyrroline-5-carboxylate reductase (EC 1.5.1.2). Genes: proC (HUE88_08355, A0A7S7RM31)
  L-proline + NADP(+) = (S)-1-pyrroline-5-carboxylate + NADPH + 2 H(+) [RHEA:14109]
  L-proline + NAD(+) = (S)-1-pyrroline-5-carboxylate + NADH + 2 H(+) [RHEA:14105]
